# Atrazine degradation - Pseudorhizobium flavum
KEGG pathway rfv00791
Organism: Pseudorhizobium flavum (Prokaryotes > Bacteria > Alphaproteobacteria > Pseudorhizobium)
Derived from the reference map by orthology, which does not show that the pathway is active here.
Only part of this genome's gene assignments is listed here.
Class: Metabolism > Xenobiotics biodegradation and metabolism

Reactions:
- Urea => CO2. Urea + H2O <=> CO2 + 2 Ammonia (R00131, EC 3.5.1.5). Catalysed by urease subunit alpha: ureC (RFYW14_02589); urease subunit beta: RFYW14_02591; urease subunit gamma: ureA (RFYW14_02592).
- Urea => HCO3-. Urea + 2 H2O <=> HCO3- + 2 Ammonia (R13420, EC 3.5.1.5). Catalysed by urease subunit alpha: ureC; urease subunit beta: RFYW14_02591; urease subunit gamma: ureA.
